Pathway: Proximal tubule bicarbonate reclamation - Mus caroli (Ryukyu mouse)
KEGG pathway mcal04964
Organism: Mus caroli (Ryukyu mouse) (Eukaryotes > Animals > Mammals > Rodents)
Derived from the reference map by orthology, which does not show that the pathway is active here.
Class: Organismal Systems > Excretory system

[Genes]
* Mdh1 (110304226): malate dehydrogenase, cytoplasmic [K00025; EC 1.1.1.37]
* Glud1 (110309726): glutamate dehydrogenase 1, mitochondrial [K00261; EC 1.4.1.3]
* Gls (110292585): glutaminase kidney isoform, mitochondrial isoform X1 [K01425; EC 3.5.1.2]
* Gls2 (110304085): glutaminase liver isoform, mitochondrial isoform X1 [K01425; EC 3.5.1.2]
* Fxyd2 (110302161): sodium/potassium-transporting ATPase subunit gamma isoform X1 [K01538]
* Atp1a1 (110290752): sodium/potassium-transporting ATPase subunit alpha-1 [K01539; EC 7.2.2.13]
* 110291780: sodium/potassium-transporting ATPase subunit alpha-4 [K01539; EC 7.2.2.13]
* 110296540: sodium/potassium-transporting ATPase subunit alpha-2 [K01539; EC 7.2.2.13]
* Atp1a3 (110297290): sodium/potassium-transporting ATPase subunit alpha-3 isoform X1 [K01539; EC 7.2.2.13]
* Atp1b4 (110287115): protein ATP1B4 [K01540]
* Atp1b1 (110290643): sodium/potassium-transporting ATPase subunit beta-1 [K01540]
* Atp1b3 (110301197): sodium/potassium-transporting ATPase subunit beta-3 [K01540]
* Atp1b2 (110304973): sodium/potassium-transporting ATPase subunit beta-2 [K01540]
* Pck1 (110283952): phosphoenolpyruvate carboxykinase, cytosolic [GTP] [K01596; EC 4.1.1.32]
* Pck2 (110309202): phosphoenolpyruvate carboxykinase [GTP], mitochondrial isoform X1 [K01596; EC 4.1.1.32]
* Aqp1 (110296162): aquaporin-1 [K09864]
* Slc9a3 (110308357): sodium/hydrogen exchanger 3 isoform X3 [K12040]
* Slc4a4 (110294362): electrogenic sodium bicarbonate cotransporter 1 isoform X1 [K13575]
* Slc38a3 (110301543): solute carrier family 38 (sodium-coupled neutral amino acid transporter), member 3 [K13576]
* Slc25a10 (110304871): solute carrier family 25 (mitochondrial dicarboxylate transporter), member 10 [K13577]
* Ca2 (110290838): carbonic anhydrase 2 isoform X1 [K18245; EC 4.2.1.1]
* Ca4 (110306079): carbonic anhydrase 4 [K18246; EC 4.2.1.1]
